Organism: Pontixanthobacter aestiaquae. Proteins placed by automatic annotation (unreviewed entries).

Member: thymidylate synthase (EC 2.1.1.45). Genes: thyA (GRI35_08575, A0A844Z851)
  dUMP + (6R)-5,10-methylene-5,6,7,8-tetrahydrofolate = 7,8-dihydrofolate + dTMP [RHEA:12104]

Pathway: dTTP biosynthesis (pyrimidine metabolism) in Pontixanthobacter aestiaquae.
